A KEGG organism pathway
Organism: Capsulimonas corticalis (Prokaryotes > Bacteria > Armatimonadota > Capsulimonas)
Projected from a reference pathway through KEGG orthologs, so not all of it need apply to this organism.

[Reactions]
- 2-Oxo-3-hydroxy-4-phosphobutanoate <=> O-Phospho-4-hydroxy-L-threonine. O-Phospho-4-hydroxy-L-threonine + 2-Oxoglutarate <=> 2-Oxo-3-hydroxy-4-phosphobutanoate + L-Glutamate (R05085, EC 2.6.1.52). Catalysed by phosphoserine aminotransferase: serC (CCAX7_15680).
- D-Ribose 5-phosphate + D-Glyceraldehyde 3-phosphate + L-Glutamine => Pyridoxal phosphate. D-Ribose 5-phosphate + D-Glyceraldehyde 3-phosphate + L-Glutamine <=> Pyridoxal phosphate + L-Glutamate + 3 H2O + Orthophosphate (R10089, EC 4.3.3.6). Catalysed by pyridoxal 5'-phosphate synthase pdxS subunit: pdxS (CCAX7_38660); pyridoxal 5'-phosphate synthase pdxT subunit: pdxT (CCAX7_40150).
- O-Phospho-4-hydroxy-L-threonine => 4-Hydroxy-L-threonine. O-Phospho-4-hydroxy-L-threonine + H2O <=> 4-Hydroxy-L-threonine + Orthophosphate (R05086, EC 4.2.3.1). Catalysed by threonine synthase: thrC1 (CCAX7_43790), thrC2 (CCAX7_59040).
- Pyridoxine <=> Pyridoxal. Pyridoxine + NADP+ <=> Pyridoxal + NADPH + H+ (R01708, EC 1.1.1.65). Catalysed by pyridoxine 4-dehydrogenase: CCAX7_26900, CCAX7_42750.

The pathway described above: Vitamin B6 metabolism - Capsulimonas corticalis
KEGG pathway ccot00750
Class: Metabolism > Metabolism of cofactors and vitamins

[Modules complete in this genome]
- Pyridoxal phosphate biosynthesis, R5P + glyceraldehyde-3P + glutamine => pyridoxal-P (M00916)
